Organism: Aegilops tauschii
Source: MapMan bin assignment (PLAZA 5.0)

Genes assigned to this bin (1):
- AET6Gv20854500

MapMan bin: Amino acid metabolism > degradation > lysine > bifunctional lysine ketoglutarate reductase and saccharopine dehydrogenase
Identifier: 4.2.4.1
Parent bin: Amino acid metabolism > degradation > lysine
